Pathway: Glycerolipid metabolism - Gossypium raimondii
KEGG pathway gra00561
Organism: Gossypium raimondii (Eukaryotes > Plants > Eudicots > Mallow family)
Derived from the reference map by orthology, which does not show that the pathway is active here.
Class: Metabolism > Lipid metabolism

Triacylglycerol biosynthesis (module M00089, complete in this genome):
1) sn-Glycerol 3-phosphate => 1-Acyl-sn-glycerol 3-phosphate. sn-Glycerol 3-phosphate + Acyl-CoA <=> 1-Acyl-sn-glycerol 3-phosphate + CoA (R00851, EC 2.3.1.15). Catalysed by glycerol-3-phosphate O-acyltransferase: 105789383, 105791893, 105802010; glycerol-3-phosphate O-acyltransferase 3/4: 105795445, 105780570; glycerol-3-phosphate acyltransferase: 105786890, 105792461, 105791470, 105779963, 105780479, 105774599, 105778238, 105799932, 105802704, 105763621.
2) 1-Acyl-sn-glycerol 3-phosphate => Phosphatidate. Phosphatidate + CoA <=> 1-Acyl-sn-glycerol 3-phosphate + Acyl-CoA (R02241, EC 2.3.1.51). Catalysed by 1-acyl-sn-glycerol-3-phosphate acyltransferase: 105767652, 105774790; lysocardiolipin and lysophospholipid acyltransferase: 105783701, 105774408; lysophospholipid acyltransferase: 105793922, 105772187; lysophosphatidic acid acyltransferase / lysophosphatidylinositol acyltransferase: 105786237, 105790116, 105799512; TAG lipase / steryl ester hydrolase / phospholipase A2 / LPA acyltransferase: 105782929.
3) Phosphatidate => 1,2-Diacyl-sn-glycerol. Phosphatidate + H2O <=> 1,2-Diacyl-sn-glycerol + Orthophosphate (R02239, EC 3.1.3.4). Catalysed by phosphatidate phosphatase LPIN: 105767423, 105768188, 105797330, 105799885, 105769559, 105772709; diacylglycerol diphosphate phosphatase / phosphatidate phosphatase: 105801739, 105788840, 105766044, 105766048.
4) 1,2-Diacyl-sn-glycerol => Triacylglycerol. Triacylglycerol + CoA <=> 1,2-Diacyl-sn-glycerol + Acyl-CoA (R02251, EC 2.3.1.20). Catalysed by diacylglycerol O-acyltransferase 1: 105793287; diacylglycerol O-acyltransferase 2, plant: 105802318, 105802314, 105802315, 105802316, 105802317; diacylglycerol O-acyltransferase 3, plant: 105802894; diacylglycerol/phytol O-acyltransferase: 105795263, 105798017, 105802390.

Acylglycerol degradation (module M00098, complete in this genome):
1) Triacylglycerol => 1,2-Diacyl-sn-glycerol. Triacylglycerol + H2O <=> 1,2-Diacyl-sn-glycerol + Fatty acid (R02250, EC 3.1.1.3). Catalysed by TAG lipase / steryl ester hydrolase / phospholipase A2 / LPA acyltransferase: 105782929.
2) 1,2-Diacyl-sn-glycerol => 1-Acylglycerol. 1,2-Diacyl-sn-glycerol + H2O <=> 1-Acylglycerol + Fatty acid (R02687, EC 3.1.1.3). Catalysed by TAG lipase / steryl ester hydrolase / phospholipase A2 / LPA acyltransferase: 105782929.
3) 1-Acylglycerol => Glycerol. 1-Acylglycerol + H2O <=> Glycerol + Fatty acid (R01351, EC 3.1.1.23). Catalysed by acylglycerol lipase: 105765696, 105772813, 105774328, 105771542, 105800039, 105801695, 105803017, 105777670.

Sulfoquinovosyldiacylglycerol (SQDG) biosynthesis, glucose-1P => SQDG (module M01048, complete in this genome):
1) D-Glucose 1-phosphate => UDP-glucose. UTP + D-Glucose 1-phosphate <=> Diphosphate + UDP-glucose (R00289, EC 2.7.7.9). Catalysed by UTP---glucose-1-phosphate uridylyltransferase: 105777429.
2) UDP-glucose => UDP-6-sulfoquinovose. UDP-glucose + Sulfite <=> UDP-6-sulfoquinovose + H2O (R05775, EC 3.13.1.1). Catalysed by UDP-sulfoquinovose synthase: 105768936.
3) UDP-6-sulfoquinovose + 1,2-Diacyl-sn-glycerol => Sulfoquinovosyldiacylglycerol. UDP-6-sulfoquinovose + 1,2-Diacyl-sn-glycerol <=> Sulfoquinovosyldiacylglycerol + UDP (R06867). Catalysed by sulfoquinovosyltransferase: 105786537, 105780666.

Further reactions:
  sn-Glycerol 3-phosphate => Glycerol. sn-Glycerol 3-phosphate + H2O <=> Glycerol + Orthophosphate (R00841, EC 3.1.3.21). Catalysed by (DL)-glycerol-3-phosphatase: 105770480.
  Glycerol => sn-Glycerol 3-phosphate. ATP + Glycerol <=> ADP + sn-Glycerol 3-phosphate (R00847, EC 2.7.1.30). Catalysed by glycerol kinase: 105772514.
  1,2-Diacyl-sn-glycerol => Phosphatidate. ATP + 1,2-Diacyl-sn-glycerol <=> ADP + Phosphatidate (R02240, EC 2.7.1.107). Catalysed by diacylglycerol kinase (ATP): 105788231, 105779710, 105792820, 105764183, 105764697, 105782726, 105771261, 105783246.
  1,2-Diacyl-3-beta-D-galactosyl-sn-glycerol => Digalactosyl-diacylglycerol. 1,2-Diacyl-3-beta-D-galactosyl-sn-glycerol + UDP-alpha-D-galactose <=> Digalactosyl-diacylglycerol + UDP (R04469, EC 2.4.1.241). Catalysed by digalactosyldiacylglycerol synthase: 105786283, 105802667, 105761696.
  Digalactosyl-diacylglycerol => 1,2-Diacyl-3-beta-D-galactosyl-sn-glycerol. Digalactosyl-diacylglycerol + H2O <=> 1,2-Diacyl-3-beta-D-galactosyl-sn-glycerol + D-Galactose (R04470, EC 3.2.1.22). Catalysed by alpha-galactosidase: 105795004, 105767480, 105776955, 105784022, 105777054, 105780579.
  1,2-Diacyl-3-beta-D-galactosyl-sn-glycerol => 1,2-Diacyl-3-O-[beta-D-galactosyl-(1->6)-beta-D-galactosyl]-sn-glycerol. 2 1,2-Diacyl-3-beta-D-galactosyl-sn-glycerol <=> 1,2-Diacyl-3-O-[beta-D-galactosyl-(1->6)-beta-D-galactosyl]-sn-glycerol + 1,2-Diacyl-sn-glycerol (R04472, EC 2.4.1.184). Catalysed by galactolipid galactosyltransferase: 105798901.
  1,2-Diacyl-sn-glycerol => 1,2-Diacyl-3-beta-D-galactosyl-sn-glycerol. UDP-alpha-D-galactose + 1,2-Diacyl-sn-glycerol <=> UDP + 1,2-Diacyl-3-beta-D-galactosyl-sn-glycerol (R02691, EC 2.4.1.46). Catalysed by 1,2-diacylglycerol 3-beta-galactosyltransferase: 105776111, 105781160, 105770833, 105773757.
  1,2-Diacyl-sn-glycerol => Triacylglycerol. Phospholipid + 1,2-Diacyl-sn-glycerol <=> Lysophospholipid + Triacylglycerol (R05333, EC 2.3.1.158). Catalysed by phospholipid:diacylglycerol acyltransferase: 105792333, 105792937, 105772831, 105774265, 105784202, 105799046.
  D-Glyceraldehyde <=> D-Glycerate. D-Glyceraldehyde + NAD+ + H2O <=> D-Glycerate + NADH + H+ (R01752, EC 1.2.1.3). Catalysed by aldehyde dehydrogenase (NAD+): 105768632, 105787498, 105764264, 105765714, 105779810, 105773428, 105771253, 105768765, 105797162; aldehyde dehydrogenase family 7 member A1: 105773235.
  D-Glycerate => 3-Phospho-D-glycerate. ATP + D-Glycerate <=> ADP + 3-Phospho-D-glycerate (R01514, EC 2.7.1.31). Catalysed by D-glycerate 3-kinase: 105777712, 105770104.
  Glycerol <=> D-Glyceraldehyde. Glycerol + NADP+ <=> D-Glyceraldehyde + NADPH + H+ (R01041, EC 1.1.1.2). Catalysed by alcohol dehydrogenase (NADP+): 105779423, 105782346, 105799827, 105761840, 105779420, 105779421, 105779422, 105764409, 105789859, 105794302, 105785113.

Modules complete in this genome:
  Acylglycerol degradation (M00098)
  Triacylglycerol biosynthesis (M00089)
  Sulfoquinovosyldiacylglycerol (SQDG) biosynthesis, glucose-1P => SQDG (M01048)
